FMN biosynthesis in Linderina pennispora

Class: Cofactor biosynthesis. Proteins placed by automatic annotation (unreviewed entries).

Other members. Genes: DL89DRAFT_275627 (A0A1Y1W319)
